Homocysteine biosynthesis

Organism: Glycine soja
Source: Plant Reactome R-GSO-1119450; GO: obsolete homocysteine biosynthetic process (GO:0071268)

Inferred computationally, by protein orthology, from the curated rice pathway; names of forms and residue numbers follow that pathway's proteins.

Parent pathway: Amino acid biosynthesis

Steps:

Reaction 1: Homoserine O-acetyltransferase
Reaction: homoserine + Ac-CoA => O-acetyl-L-homoserine + CoA-SH
Location: cytosol
Catalyst: Homologues of hydrolase (LOC_OS02G47780.1), homoserine O-acetyltransferase activity (EC 2.3.1.31)
Where:
  homoserine = L-homoserine
  Ac-CoA = acetyl-CoA(4-)
  CoA-SH = coenzyme A(4-)
  Homologues of hydrolase (LOC_OS02G47780.1) = any of LOC114382207, LOC114389700, LOC114389059

Participating genes (3): LOC114382207, LOC114389059, LOC114389700